Organism: Bulleidia extructa W1219. Proteins placed by automatic annotation (unreviewed entries).

Sub-pathway: (S)-lactate from pyruvate
Step 1 of 1: L-lactate dehydrogenase (EC 1.1.1.27). Genes: ldh (HMPREF9013_0129, D2MNA5)
  (S)-lactate + NAD(+) = pyruvate + NADH + H(+) [RHEA:23444]

Pathway: pyruvate fermentation to lactate (fermentation) in Bulleidia extructa W1219.
